DNA replication in Mycobacterium florentinum

Class: Genetic information processing. Proteins placed by automatic annotation (unreviewed entries).

Member: ribonucleoside-diphosphate reductase (EC 1.17.4.1). Genes: AWC05_05440 (A0A1X1TTX0), AWC05_05495 (A0A1X1TVD2)
  a 2'-deoxyribonucleoside 5'-diphosphate + [thioredoxin]-disulfide + H2O = a ribonucleoside 5'-diphosphate + [thioredoxin]-dithiol [RHEA:23252]
